Malonyl-CoA biosynthesis in Corallococcus aberystwythensis

Class: Lipid metabolism. Proteins placed by automatic annotation (unreviewed entries).

Sub-pathway: malonyl-CoA from acetyl-CoA
Step 1 of 1: biotin carboxylase (EC 6.3.4.14). Genes: accC (D7W81_07540, A0A3A8QRQ2)
  N(6)-biotinyl-L-lysyl-[protein] + hydrogencarbonate + ATP = N(6)-carboxybiotinyl-L-lysyl-[protein] + ADP + phosphate + H(+) [RHEA:13501]
Step 1 of 1: acetyl-CoA carboxytransferase (EC 2.1.3.15). Genes: accD (D7W81_28755, A0A3A8PXT9), accA (D7W81_23660, A0A3A8PYM0)
  N(6)-carboxybiotinyl-L-lysyl-[protein] + acetyl-CoA = N(6)-biotinyl-L-lysyl-[protein] + malonyl-CoA [RHEA:54728]

Not placed at a step:
Other members. Genes: accC (D7W81_24265, A0A3A8PXV6)
